Organism: Genlisea aurea
Source: PlantRegMap
Method: promoter scan with the factor's binding motif, no further support

Genes with the motif in their promoter (1699):
M569_00010, M569_00038, M569_00063, M569_00097, M569_00151, M569_00163, M569_00242, M569_00245, M569_00270, M569_00281, M569_00289, M569_00292, M569_00299, M569_00325, M569_00327, M569_00335, M569_00344, M569_00347, M569_00401, M569_00413, M569_00417, M569_00427, M569_00438, M569_00441, M569_00469,
M569_00503, M569_00507, M569_00519, M569_00527, M569_00529, M569_00542, M569_00567, M569_00572, M569_00596, M569_00601, M569_00604, M569_00631, M569_00632, M569_00635, M569_00636, M569_00641, M569_00653, M569_00707, M569_00716, M569_00725, M569_00728, M569_00737, M569_00755, M569_00757, M569_00763,
M569_00767, M569_00768, M569_00772, M569_00774, M569_00778, M569_00793, M569_00798, M569_00800, M569_00817, M569_00819, M569_00820, M569_00849, M569_00852, M569_00859, M569_00870, M569_00880, M569_00895, M569_00927, M569_00931, M569_00939, M569_00940, M569_00968, M569_00976, M569_00984, M569_00994,
M569_00996, M569_00998, M569_01000, M569_01009, M569_01010, M569_01019, M569_01024, M569_01034, M569_01041, M569_01056, M569_01059, M569_01068, M569_01084, M569_01090, M569_01091, M569_01094, M569_01115, M569_01119, M569_01120, M569_01136, M569_01140, M569_01142, M569_01143, M569_01164, M569_01165,
M569_01172, M569_01175, M569_01182, M569_01186, M569_01192, M569_01204, M569_01214, M569_01229, M569_01273, M569_01295, M569_01298, M569_01301, M569_01310, M569_01322, M569_01379, M569_01383, M569_01413, M569_01442, M569_01443, M569_01472, M569_01500, M569_01521, M569_01551, M569_01552, M569_01558,
M569_01564, M569_01566, M569_01587, M569_01598, M569_01608, M569_01617, M569_01619, M569_01620, M569_01622, M569_01623, M569_01639, M569_01651, M569_01652, M569_01663, M569_01669, M569_01671, M569_01684, M569_01691, M569_01693, M569_01699, M569_01704, M569_01717, M569_01720, M569_01726, M569_01728,
M569_01741, M569_01767, M569_01778, M569_01779, M569_01782, M569_01784, M569_01791, M569_01798, M569_01801, M569_01804, M569_01811, M569_01813, M569_01814, M569_01818, M569_01821, M569_01873, M569_01877, M569_01880, M569_01883, M569_01910, M569_01940, M569_01946, M569_01964, M569_01965, M569_01970,
M569_01988, M569_01997, M569_02001, M569_02013, M569_02044, M569_02045, M569_02057, M569_02058, M569_02068, M569_02069, M569_02083, M569_02084, M569_02085, M569_02086, M569_02105, M569_02109, M569_02138, M569_02152, M569_02155, M569_02157, M569_02163, M569_02193, M569_02219, M569_02236, M569_02270,
M569_02276, M569_02299, M569_02303, M569_02307, M569_02318, M569_02352, M569_02375, M569_02376, M569_02384, M569_02385, M569_02386, M569_02392, M569_02412, M569_02429, M569_02438, M569_02448, M569_02450, M569_02453, M569_02454, M569_02478, M569_02486, M569_02496, M569_02498, M569_02512, M569_02514,
M569_02515, M569_02517, M569_02540, M569_02541, M569_02568, M569_02582, M569_02590, M569_02596, M569_02620, M569_02627, M569_02638, M569_02652, M569_02671, M569_02682, M569_02699, M569_02731, M569_02732, M569_02747, M569_02771, M569_02773, M569_02787, M569_02788, M569_02790, M569_02798, M569_02812,
M569_02820, M569_02823, M569_02842, M569_02852, M569_02855, M569_02872, M569_02876, M569_02882, M569_02884, M569_02888, M569_02902, M569_02924, M569_02952, M569_02955, M569_02957, M569_02993, M569_02994, M569_02998, M569_03009, M569_03011, M569_03014, M569_03038, M569_03043, M569_03053, M569_03060,
M569_03062, M569_03063, M569_03065, M569_03071, M569_03084, M569_03103, M569_03123, M569_03136, M569_03153, M569_03159, M569_03160, M569_03203, M569_03209, M569_03223, M569_03232, M569_03233, M569_03246, M569_03256, M569_03258, M569_03261, M569_03279, M569_03286, M569_03287, M569_03288, M569_03306,
M569_03316, M569_03321, M569_03323, M569_03324, M569_03335, M569_03340, M569_03348, M569_03356, M569_03358, M569_03360, M569_03365, M569_03368, M569_03369, M569_03370, M569_03371, M569_03372, M569_03387, M569_03388, M569_03391, M569_03393, M569_03396, M569_03411, M569_03412, M569_03424, M569_03429,
M569_03431, M569_03447, M569_03456, M569_03459, M569_03460, M569_03468, M569_03471, M569_03480, M569_03482, M569_03488, M569_03508, M569_03516, M569_03526, M569_03529, M569_03532, M569_03534, M569_03540, M569_03548, M569_03549, M569_03570, M569_03571, M569_03574, M569_03575, M569_03588, M569_03592,
M569_03596, M569_03613, M569_03619, M569_03630, M569_03643, M569_03652, M569_03674, M569_03675, M569_03682, M569_03704, M569_03706, M569_03739, M569_03742, M569_03747, M569_03755, M569_03756, M569_03759, M569_03768, M569_03769, M569_03776, M569_03777, M569_03779, M569_03824, M569_03825, M569_03836,
M569_03837, M569_03859, M569_03860, M569_03876, M569_03877, M569_03878, M569_03886, M569_03889, M569_03893, M569_03901, M569_03902, M569_03915, M569_03928, M569_03942, M569_03951, M569_03980, M569_03982, M569_04000, M569_04011, M569_04015, M569_04027, M569_04032, M569_04041, M569_04054, M569_04057,
M569_04060, M569_04063, M569_04066, M569_04073, M569_04080, M569_04088, M569_04094, M569_04119, M569_04124, M569_04125, M569_04128, M569_04133, M569_04134, M569_04147, M569_04154, M569_04161, M569_04163, M569_04165, M569_04166, M569_04168, M569_04178, M569_04183, M569_04192, M569_04205, M569_04207,
M569_04210, M569_04222, M569_04225, M569_04229, M569_04231, M569_04252, M569_04260, M569_04299, M569_04311, M569_04322, M569_04324, M569_04348, M569_04351, M569_04352, M569_04360, M569_04381, M569_04404, M569_04406, M569_04420, M569_04422, M569_04433, M569_04434, M569_04437, M569_04447, M569_04463,
M569_04465, M569_04473, M569_04489, M569_04494, M569_04500, M569_04502, M569_04503, M569_04540, M569_04543, M569_04556, M569_04564, M569_04568, M569_04585, M569_04587, M569_04593, M569_04597, M569_04607, M569_04623, M569_04639, M569_04646, M569_04651, M569_04673, M569_04676, M569_04683, M569_04691,
M569_04693, M569_04708, M569_04710, M569_04727, M569_04770, M569_04771, M569_04773, M569_04784, M569_04792, M569_04810, M569_04815, M569_04834, M569_04844, M569_04856, M569_04876, M569_04889, M569_04897, M569_04900, M569_04912, M569_04916, M569_04924, M569_04930, M569_04951, M569_04975, M569_04990,
M569_05001, M569_05015, M569_05047, M569_05048, M569_05054, M569_05055, M569_05076, M569_05081, M569_05086, M569_05126, M569_05138, M569_05149, M569_05151, M569_05170, M569_05171, M569_05179, M569_05202, M569_05207, M569_05211, M569_05212, M569_05220, M569_05225, M569_05239, M569_05252, M569_05262,
M569_05266, M569_05293, M569_05298, M569_05314, M569_05316, M569_05319, M569_05322, M569_05338, M569_05345, M569_05401, M569_05404, M569_05410, M569_05417, M569_05419, M569_05436, M569_05451, M569_05469, M569_05471, M569_05475, M569_05476, M569_05482, M569_05496, M569_05511, M569_05537, M569_05574,
M569_05585, M569_05610, M569_05611, M569_05615, M569_05617, M569_05624, M569_05635, M569_05653, M569_05656, M569_05669, M569_05687, M569_05692, M569_05693, M569_05695, M569_05713, M569_05722, M569_05723, M569_05730, M569_05733, M569_05755, M569_05756, M569_05791, M569_05823, M569_05852, M569_05860,
M569_05862, M569_05863, M569_05886, M569_05892, M569_05893, M569_05896, M569_05905, M569_05912, M569_05935, M569_05939, M569_05945, M569_05951, M569_05952, M569_05963, M569_05970, M569_05972, M569_05982, M569_06007, M569_06024, M569_06036, M569_06041, M569_06048, M569_06050, M569_06071, M569_06093,
M569_06097, M569_06125, M569_06126, M569_06127, M569_06129, M569_06172, M569_06177, M569_06181, M569_06195, M569_06205, M569_06211, M569_06223, M569_06231, M569_06240, M569_06272, M569_06288, M569_06300, M569_06318, M569_06333, M569_06344, M569_06353, M569_06363, M569_06377, M569_06386, M569_06402,
M569_06403, M569_06404, M569_06407, M569_06440, M569_06455, M569_06456, M569_06463, M569_06465, M569_06468, M569_06476, M569_06477, M569_06503, M569_06509, M569_06510, M569_06511, M569_06517, M569_06521, M569_06529, M569_06565, M569_06585, M569_06592, M569_06605, M569_06606, M569_06623, M569_06648,
M569_06654, M569_06662, M569_06664, M569_06668, M569_06672, M569_06678, M569_06680, M569_06698, M569_06733, M569_06737, M569_06750, M569_06756, M569_06758, M569_06759, M569_06761, M569_06762, M569_06776, M569_06782, M569_06798, M569_06806, M569_06812, M569_06818, M569_06823, M569_06832, M569_06841,
M569_06846, M569_06855, M569_06856, M569_06873, M569_06874, M569_06875, M569_06878, M569_06880, M569_06885, M569_06922, M569_06927, M569_06930, M569_06938, M569_06942, M569_06944, M569_06962, M569_06969, M569_06981, M569_06988, M569_07006, M569_07012, M569_07020, M569_07022, M569_07023, M569_07039,
M569_07041, M569_07042, M569_07052, M569_07053, M569_07085, M569_07089, M569_07105, M569_07122, M569_07123, M569_07125, M569_07133, M569_07142, M569_07144, M569_07148, M569_07150, M569_07164, M569_07170, M569_07171, M569_07191, M569_07201, M569_07222, M569_07225, M569_07232, M569_07233, M569_07240,
M569_07243, M569_07246, M569_07261, M569_07288, M569_07321, M569_07330, M569_07335, M569_07337, M569_07339, M569_07347, M569_07356, M569_07364, M569_07369, M569_07370, M569_07378, M569_07381, M569_07383, M569_07386, M569_07401, M569_07402, M569_07404, M569_07408, M569_07423, M569_07428, M569_07445,
M569_07477, M569_07500, M569_07504, M569_07512, M569_07523, M569_07531, M569_07546, M569_07548, M569_07562, M569_07568, M569_07581, M569_07594, M569_07595, M569_07608, M569_07630, M569_07653, M569_07655, M569_07690, M569_07692, M569_07696, M569_07697, M569_07718, M569_07728, M569_07754, M569_07760,
M569_07761, M569_07771, M569_07772, M569_07782, M569_07787, M569_07788, M569_07835, M569_07845, M569_07853, M569_07857, M569_07866, M569_07867, M569_07874, M569_07881, M569_07907, M569_07924, M569_07927, M569_07944, M569_07952, M569_07954, M569_07965, M569_07973, M569_07991, M569_08009, M569_08029,
M569_08030, M569_08037, M569_08049, M569_08078, M569_08086, M569_08091, M569_08095, M569_08099, M569_08110, M569_08113, M569_08117, M569_08127, M569_08140, M569_08161, M569_08163, M569_08165, M569_08168, M569_08169, M569_08186, M569_08190, M569_08216, M569_08224, M569_08225, M569_08228, M569_08268,
M569_08269, M569_08313, M569_08315, M569_08322, M569_08324, M569_08326, M569_08337, M569_08338, M569_08344, M569_08355, M569_08359, M569_08370, M569_08389, M569_08402, M569_08403, M569_08411, M569_08419, M569_08435, M569_08464, M569_08467, M569_08473, M569_08501, M569_08502, M569_08506, M569_08522,
M569_08523, M569_08527, M569_08542, M569_08543, M569_08545, M569_08550, M569_08551, M569_08559, M569_08563, M569_08597, M569_08613, M569_08628, M569_08640, M569_08643, M569_08645, M569_08650, M569_08655, M569_08706, M569_08708, M569_08723, M569_08748, M569_08754, M569_08756, M569_08764, M569_08769,
M569_08772, M569_08779, M569_08787, M569_08811, M569_08817, M569_08832, M569_08839, M569_08842, M569_08857, M569_08876, M569_08887, M569_08889, M569_08891, M569_08897, M569_08902, M569_08914, M569_08925, M569_08931, M569_08934, M569_08949, M569_08958, M569_08969, M569_08979, M569_08988, M569_08990,
M569_08992, M569_09003, M569_09004, M569_09009, M569_09011, M569_09019, M569_09026, M569_09040, M569_09041, M569_09043, M569_09056, M569_09065, M569_09074, M569_09079, M569_09085, M569_09086, M569_09094, M569_09126, M569_09129, M569_09142, M569_09145, M569_09146, M569_09151, M569_09152, M569_09160,
M569_09170, M569_09198, M569_09203, M569_09211, M569_09212, M569_09214, M569_09215, M569_09241, M569_09243, M569_09245, M569_09248, M569_09249, M569_09266, M569_09270, M569_09274, M569_09275, M569_09279, M569_09288, M569_09304, M569_09312, M569_09318, M569_09333, M569_09340, M569_09344, M569_09345,
M569_09355, M569_09388, M569_09392, M569_09394, M569_09426, M569_09429, M569_09540, M569_09541, M569_09542, M569_09544, M569_09547, M569_09548, M569_09551, M569_09591, M569_09592, M569_09605, M569_09606, M569_09612, M569_09634, M569_09645, M569_09651, M569_09653, M569_09676, M569_09691, M569_09695,
M569_09698, M569_09704, M569_09716, M569_09735, M569_09740, M569_09746, M569_09747, M569_09799, M569_09800, M569_09807, M569_09813, M569_09818, M569_09822, M569_09835, M569_09841, M569_09849, M569_09850, M569_09878, M569_09882, M569_09886, M569_09898, M569_09907, M569_09911, M569_09936, M569_09939,
M569_09940, M569_09942, M569_09943, M569_09944, M569_09947, M569_09966, M569_09975, M569_09978, M569_09993, M569_10008, M569_10009, M569_10010, M569_10032, M569_10046, M569_10074, M569_10082, M569_10083, M569_10098, M569_10104, M569_10123, M569_10162, M569_10174, M569_10175, M569_10197, M569_10216,
M569_10218, M569_10220, M569_10236, M569_10238, M569_10250, M569_10252, M569_10261, M569_10268, M569_10271, M569_10272, M569_10318, M569_10326, M569_10331, M569_10342, M569_10384, M569_10392, M569_10400, M569_10401, M569_10416, M569_10422, M569_10425, M569_10432, M569_10437, M569_10451, M569_10472,
M569_10478, M569_10479, M569_10495, M569_10511, M569_10516, M569_10517, M569_10531, M569_10569, M569_10570, M569_10584, M569_10592, M569_10596, M569_10600, M569_10603, M569_10613, M569_10615, M569_10621, M569_10642, M569_10646, M569_10654, M569_10659, M569_10660, M569_10668, M569_10674, M569_10685,
M569_10706, M569_10711, M569_10712, M569_10714, M569_10745, M569_10760, M569_10785, M569_10792, M569_10828, M569_10834, M569_10844, M569_10847, M569_10850, M569_10872, M569_10885, M569_10887, M569_10891, M569_10898, M569_10900, M569_10913, M569_10917, M569_10918, M569_10938, M569_10944, M569_10952,
M569_10970, M569_11003, M569_11005, M569_11012, M569_11016, M569_11019, M569_11029, M569_11036, M569_11040, M569_11049, M569_11055, M569_11077, M569_11082, M569_11097, M569_11104, M569_11113, M569_11131, M569_11134, M569_11136, M569_11146, M569_11149, M569_11168, M569_11197, M569_11232, M569_11238,
M569_11251, M569_11256, M569_11267, M569_11282, M569_11287, M569_11290, M569_11308, M569_11324, M569_11333, M569_11339, M569_11350, M569_11378, M569_11381, M569_11384, M569_11411, M569_11417, M569_11434, M569_11435, M569_11459, M569_11461, M569_11506, M569_11530, M569_11535, M569_11537, M569_11552,
M569_11553, M569_11575, M569_11580, M569_11582, M569_11583, M569_11609, M569_11626, M569_11631, M569_11647, M569_11649, M569_11667, M569_11677, M569_11679, M569_11682, M569_11691, M569_11694, M569_11717, M569_11719, M569_11720, M569_11731, M569_11733, M569_11751, M569_11763, M569_11778, M569_11782,
M569_11789, M569_11790, M569_11793, M569_11803, M569_11806, M569_11810, M569_11817, M569_11819, M569_11826, M569_11828, M569_11836, M569_11838, M569_11839, M569_11856, M569_11861, M569_11870, M569_11898, M569_11911, M569_11918, M569_11948, M569_11958, M569_11959, M569_11965, M569_11966, M569_11986,
M569_11988, M569_11994, M569_11996, M569_11999, M569_12005, M569_12062, M569_12065, M569_12077, M569_12093, M569_12101, M569_12108, M569_12109, M569_12134, M569_12150, M569_12152, M569_12154, M569_12174, M569_12185, M569_12200, M569_12202, M569_12217, M569_12222, M569_12232, M569_12237, M569_12261,
M569_12271, M569_12295, M569_12300, M569_12331, M569_12337, M569_12348, M569_12370, M569_12371, M569_12372, M569_12413, M569_12418, M569_12421, M569_12422, M569_12437, M569_12442, M569_12445, M569_12451, M569_12452, M569_12464, M569_12465, M569_12470, M569_12475, M569_12486, M569_12498, M569_12509,
M569_12510, M569_12516, M569_12540, M569_12544, M569_12553, M569_12575, M569_12576, M569_12579, M569_12589, M569_12600, M569_12603, M569_12615, M569_12620, M569_12629, M569_12631, M569_12640, M569_12648, M569_12665, M569_12674, M569_12693, M569_12708, M569_12732, M569_12759, M569_12770, M569_12775,
M569_12782, M569_12791, M569_12792, M569_12810, M569_12826, M569_12830, M569_12836, M569_12853, M569_12854, M569_12861, M569_12888, M569_12889, M569_12892, M569_12894, M569_12898, M569_12901, M569_12915, M569_12932, M569_12934, M569_12935, M569_12944, M569_12951, M569_12953, M569_12954, M569_12969,
M569_12971, M569_12974, M569_12986, M569_12989, M569_12990, M569_12993, M569_13018, M569_13031, M569_13047, M569_13065, M569_13078, M569_13089, M569_13098, M569_13101, M569_13104, M569_13109, M569_13117, M569_13133, M569_13154, M569_13159, M569_13177, M569_13181, M569_13198, M569_13203, M569_13206,
M569_13223, M569_13252, M569_13258, M569_13259, M569_13263, M569_13272, M569_13275, M569_13276, M569_13292, M569_13306, M569_13310, M569_13316, M569_13317, M569_13318, M569_13327, M569_13365, M569_13368, M569_13418, M569_13423, M569_13441, M569_13447, M569_13448, M569_13465, M569_13469, M569_13474,
M569_13477, M569_13490, M569_13499, M569_13515, M569_13525, M569_13536, M569_13554, M569_13580, M569_13588, M569_13593, M569_13594, M569_13615, M569_13616, M569_13617, M569_13625, M569_13627, M569_13631, M569_13640, M569_13645, M569_13646, M569_13657, M569_13663, M569_13681, M569_13683, M569_13685,
M569_13689, M569_13692, M569_13703, M569_13710, M569_13728, M569_13749, M569_13758, M569_13775, M569_13787, M569_13789, M569_13791, M569_13801, M569_13812, M569_13818, M569_13823, M569_13840, M569_13858, M569_13862, M569_13884, M569_13886, M569_13919, M569_13921, M569_13922, M569_13960, M569_13993,
M569_13994, M569_13995, M569_14006, M569_14017, M569_14047, M569_14054, M569_14066, M569_14071, M569_14120, M569_14122, M569_14139, M569_14151, M569_14155, M569_14172, M569_14178, M569_14179, M569_14186, M569_14199, M569_14201, M569_14203, M569_14206, M569_14228, M569_14232, M569_14241, M569_14263,
M569_14270, M569_14287, M569_14302, M569_14322, M569_14340, M569_14461, M569_14462, M569_14477, M569_14482, M569_14493, M569_14505, M569_14535, M569_14540, M569_14541, M569_14544, M569_14546, M569_14555, M569_14561, M569_14562, M569_14576, M569_14580, M569_14586, M569_14589, M569_14627, M569_14639,
M569_14648, M569_14650, M569_14653, M569_14654, M569_14694, M569_14716, M569_14725, M569_14730, M569_14734, M569_14763, M569_14768, M569_14771, M569_14793, M569_14804, M569_14817, M569_14819, M569_14822, M569_14829, M569_14853, M569_14874, M569_14875, M569_14886, M569_14891, M569_14892, M569_14899,
M569_14908, M569_14912, M569_14914, M569_14926, M569_14928, M569_14930, M569_14946, M569_14953, M569_14962, M569_14965, M569_14978, M569_15041, M569_15049, M569_15052, M569_15073, M569_15112, M569_15115, M569_15128, M569_15131, M569_15139, M569_15140, M569_15159, M569_15171, M569_15198, M569_15210,
M569_15213, M569_15217, M569_15260, M569_15264, M569_15269, M569_15271, M569_15296, M569_15302, M569_15306, M569_15311, M569_15312, M569_15314, M569_15326, M569_15327, M569_15335, M569_15342, M569_15368, M569_15376, M569_15380, M569_15431, M569_15435, M569_15449, M569_15483, M569_15484, M569_15490,
M569_15521, M569_15526, M569_15549, M569_15551, M569_15588, M569_15608, M569_15609, M569_15612, M569_15615, M569_15626, M569_15647, M569_15657, M569_15666, M569_15671, M569_15703, M569_15725, M569_15731, M569_15734, M569_15735, M569_15736, M569_15743, M569_15759, M569_15772, M569_15779, M569_15783,
M569_15785, M569_15794, M569_15797, M569_15798, M569_15801, M569_15809, M569_15812, M569_15826, M569_15833, M569_15845, M569_15852, M569_15873, M569_15887, M569_15893, M569_15912, M569_15934, M569_15959, M569_15963, M569_15987, M569_15991, M569_15999, M569_16010, M569_16011, M569_16012, M569_16023,
M569_16034, M569_16049, M569_16065, M569_16078, M569_16097, M569_16108, M569_16112, M569_16123, M569_16135, M569_16137, M569_16151, M569_16204, M569_16215, M569_16216, M569_16239, M569_16283, M569_16294, M569_16296, M569_16322, M569_16323, M569_16328, M569_16330, M569_16340, M569_16371, M569_16391,
M569_16425, M569_16462, M569_16471, M569_16473, M569_16474, M569_16497, M569_16523, M569_16533, M569_16546, M569_16547, M569_16570, M569_16579, M569_16602, M569_16603, M569_16683, M569_16687, M569_16698, M569_16701, M569_16703, M569_16709, M569_16710, M569_16722, M569_16740, M569_16757, M569_16789,
M569_16799, M569_16819, M569_16826, M569_16864, M569_16898, M569_16899, M569_16906, M569_16908, M569_16924, M569_16927, M569_16930, M569_16938, M569_16959, M569_16971, M569_16976, M569_16985, M569_17000, M569_17005, M569_17008, M569_17050, M569_17066, M569_17071, M569_17079, M569_17081, M569_17082,
M569_17103, M569_17110, M569_17114, M569_17119, M569_17155, M569_17171, M569_17172, M569_17177, M569_17179, M569_17186, M569_17187, M569_17250, M569_17252, M569_17255, M569_17325, M569_17348, M569_17363, M569_17370, M569_17377, M569_17388, M569_17430, M569_17431, M569_17448, M569_17456, M569_17462,
M569_17471, M569_17503, M569_17508, M569_17522, M569_17532, M569_17550, M569_17555, M569_17561, M569_17582, M569_17583, M569_17596, M569_17601, M569_17610, M569_17631, M569_17655, M569_17683, M569_17685, M569_17696, M569_17712, M569_17713, M569_17719, M569_17736, M569_17746, M569_17750

Regulon: M569_06360 targets
